Organism: Chlorocebus sabaeus
Source: Rat Genome Database Pathway Ontology annotations
Evidence codes: ISO sequence orthology

Genes annotated directly: ISO from SMPDB (37):
PRPS1L1 TXN AK1 RRM1 PNP NT5C2 IMPDH1 ADSL GDA ADCY10 RRM2 GMPS ITPA GUK1 ATIC PFAS HPRT1 GMPR GUCY1B1 XDH PAICS PDE4D ATAD1 NME6 GART
PDE10A DGUOK APRT NUDT2 ADSS2 PPAT ENTPD8 GUCY1A2 ADA NUDT5 AMPD1 ENTPD5

Pathway: xanthinuria  type I pathway
Xanthinuria is a rare genetic disorder due to alterations in the purine metabolic pathway causing accumulation of xanthine and resulting in a range of symptoms. Of the two types of clinically related disorders, type I is caused by genetic defects in the xanthine dehydrogenase enzyme.
Identifier: PW:0001591
Synonyms: xanthinuria disease pathway, type I
Parent terms: is a xanthinuria pathway
